Cell wall organisation > lignin > monolignol biosynthesis > hydroxycinnamoyl-CoA:quinate/shikimate O-hydroxycinnamoyltransferase (HCT)
Erigeron canadensis, MapMan bin assignment (PLAZA 5.0)

Identifier: 21.6.1.1
Parent bin: Cell wall organisation > lignin > monolignol biosynthesis

Genes assigned to this bin (5):
ECA246G0368, ECA246G0842, ECA246G2873, ECA232G1755, ECA246G2665
